Fatty acid beta-oxidation in Burkholderia mayonis

Class: Lipid metabolism. Proteins placed by automatic annotation (unreviewed entries).

Member: 3-hydroxyacyl-CoA dehydrogenase (EC 1.1.1.35). Genes: WS70_00060 (A0A1B4F9Q3), WS70_07460 (A0A1B4FDA9), WS70_14495 (A0A1B4FGR4), WS70_15345 (A0A1B4FH51)
  a (3S)-3-hydroxyacyl-CoA + NAD(+) = a 3-oxoacyl-CoA + NADH + H(+) [RHEA:22432]
